Gluconeogenesis in Martinezella hainanensis

Class: Carbohydrate biosynthesis. Proteins placed by automatic annotation (unreviewed entries).

Member: glucose-6-phosphate isomerase (EC 5.3.1.9). Genes: pgi (GA0061100_108147, A0A1C3VUS7)
  alpha-D-glucose 6-phosphate = beta-D-fructose 6-phosphate [RHEA:11816]
Member: triose-phosphate isomerase (EC 5.3.1.1). Genes: GA0061100_11099 (A0A1C3W214), tpiA (GA0061100_11152, A0A1C3W407), tpiA (GA0061100_11950, A0A1C3WH35)
  D-glyceraldehyde 3-phosphate = dihydroxyacetone phosphate [RHEA:18585]
Member: phosphoenolpyruvate carboxykinase (ATP) (EC 4.1.1.49). Genes: pckA (GA0061100_10422, A0A1C3V0P7)
  oxaloacetate + ATP = phosphoenolpyruvate + ADP + CO2 [RHEA:18617]
Member: pyruvate carboxylase (EC 6.4.1.1). Genes: GA0061100_104191 (A0A1C3V2V4)
  hydrogencarbonate + pyruvate + ATP = oxaloacetate + ADP + phosphate + H(+) [RHEA:20844]
